One subsystem of EMBL GEMs Leucobacter celer subsp astrifaciens CBX151, a genome-scale metabolic model of Leucobacter celer subsp astrifaciens CBX151: 38 reactions and 42 genes.
The model file names no subsystems; reactions are grouped by the subsystem or pathway that their identifiers have in BiGG, VMH, KEGG or MetaCyc, so a group may be only a fragment of its pathway.

- N2-Acetyl-L-ornithine + H2O -> Acetate + Ornithine in the cytosol. Acetylornithine deacetylase (EC 3.5.1.16), encoded by WP_053384646.1 or WP_075200860.1.
- Carbamoyl phosphate + Ornithine <-> L-Citrulline + H+ + Phosphate in the cytosol. Ornithine carbamoyltransferase (EC 2.1.3.3), encoded by WP_053384284.1.
- L-Aspartate + ATP + L-Citrulline -> AMP + N(omega)-(L-Arginino)succinate + H+ + Diphosphate in the cytosol. Argininosuccinate synthase (EC 6.3.4.5), encoded by WP_053383510.1.
- N(omega)-(L-Arginino)succinate <-> L-Arginine + Fumarate in the cytosol. Argininosuccinate lyase (EC 4.3.2.1), encoded by WP_053383510.1 or WP_053384285.1.
- L-Arginine + H+ -> Agmatine + CO2 in the cytosol. Arginine decarboxylase (EC 4.1.1.19), encoded by WP_053385308.1 or WP_053385490.1 or WP_075200894.1.
- Agmatine + H2O -> Putrescine + Urea in the cytosol. Agmatinase (EC 3.5.3.11), encoded by WP_053383500.1.
- 2-Oxoglutarate + Putrescine -> 4-Aminobutanal + L-Glutamate in the cytosol. Putrescine Transaminase (EC 2.6.1.82), no gene assigned.
- 4-Aminobutanal + H2O + NAD+ -> 4-Aminobutanoate + 2 H+ + NADH in the cytosol. Aminobutyraldehyde dehydrogenase (EC 1.2.1.3), encoded by WP_053384233.1 or WP_053384555.1 or WP_083451684.1.
- 4-Aminobutanoate + 2-Oxoglutarate -> L-Glutamate + Succinic semialdehyde in the cytosol. 4-aminobutyrate transaminase (EC 2.6.1.19), encoded by WP_053383577.1 or WP_053383814.1 or WP_053385503.1.
- Acetyl-CoA + L-Glutamate -> N-Acetyl-L-glutamate + CoA + H+ in the cytosol. N-acetylglutamate synthase (EC 2.3.1.1), encoded by WP_053382836.1 or WP_053383531.1.
- N-Acetyl-L-glutamate + ATP -> N-Acetyl-L-glutamyl 5-phosphate + ADP in the cytosol. Acetylglutamate kinase (EC 2.7.2.8), encoded by WP_053383530.1.
- N-Acetyl-L-glutamate 5-semialdehyde + NADP+ + Phosphate <-> N-Acetyl-L-glutamyl 5-phosphate + H+ + NADPH in the cytosol. N-acetyl-g-glutamyl-phosphate reductase (EC 1.2.1.38), encoded by WP_053383532.1.
- N2-Acetyl-L-ornithine + 2-Oxoglutarate <-> N-Acetyl-L-glutamate 5-semialdehyde + L-Glutamate in the cytosol. Acetylornithine transaminase (EC 2.6.1.11), encoded by WP_053385503.1.
- N-Acetyl-L-glutamate 5-semialdehyde + H2O -> Acetate + L-Glutamate 5-semialdehyde in the cytosol. N-acetylornithine deacetylase, encoded by WP_075200860.1.
- L-Glutamate 5-semialdehyde -> 1-Pyrroline-5-carboxylate + H+ + H2O in the cytosol. L-glutamate 5-semialdehyde dehydratase (spontaneous), spontaneous (no gene).
- 1-Pyrroline-5-carboxylate + 2 H2O + NAD+ -> L-Glutamate + H+ + NADH in the cytosol. 1-pyrroline-5-carboxylate dehydrogenase (EC 1.5.1.12), encoded by WP_053382467.1 or WP_053385270.1.
- ATP + L-Glutamate -> ADP + L-Glutamate 5-phosphate in the cytosol. Glutamate 5-kinase (EC 2.7.2.11), encoded by WP_053384119.1.
- L-Glutamate 5-phosphate + H+ + NADPH -> L-Glutamate 5-semialdehyde + NADP+ + Phosphate in the cytosol. Glutamate-5-semialdehyde dehydrogenase (EC 1.2.1.41), encoded by WP_053383774.1.
- L-Glutamate 5-phosphate + H+ + NADH -> L-Glutamate 5-semialdehyde + NAD+ + Phosphate in the cytosol. Glutamate 5 semialdehyde dehydrogenase (EC 1.2.1.41), encoded by WP_053383774.1.
- L-Glutamate + 2-keto-4-methylthiobutyrate -> 2-Oxoglutarate + L-Methionine in the cytosol. 2-keto-4-methylthiobutyrate transamination (EC 2.6.1.5, 2.6.1.57), encoded by WP_053382764.1.
- 1-Pyrroline-5-carboxylate + 2 H+ + NADPH -> NADP+ + L-Proline in the cytosol. Pyrroline-5-carboxylate reductase (EC 1.5.1.2), encoded by WP_083451764.1.
- FAD + L-Proline -> 1-Pyrroline-5-carboxylate + FADH2 + H+ in the cytosol. Proline dehydrogenase (EC 1.5.99.8), encoded by WP_053382467.1 or WP_053385270.1.
- 1-Pyrroline-5-carboxylate + 2 H+ + NADH -> NAD+ + L-Proline in the cytosol. Pyrroline-5-carboxylate reductase(nadh) (EC 1.5.99.8), encoded by WP_083451764.1.
- H+ + NADH + Succinic semialdehyde <-> Gamma-hydroxybutyrate + NAD+ in the cytosol. Gamma-hydroxybutyrate dehydrogenase (NADH) (EC 1.1.1.61), encoded by WP_053383129.1.
- H2O + NAD+ + Succinic semialdehyde -> 2 H+ + NADH + Succinate in the cytosol. Succinate-semialdehyde dehydrogenase (NAD) (EC 1.2.1.24), encoded by WP_053382269.1 or WP_053382677.1 or WP_053382688.1 or WP_053383129.1 or WP_053383130.1.
- H2O + NADP+ + Succinic semialdehyde -> 2 H+ + NADPH + Succinate in the cytosol. Succinate-semialdehyde dehydrogenase (NADP) (EC 1.2.1.79), encoded by WP_053382232.1 or WP_053382269.1 or WP_053382677.1 or WP_053382688.1 or WP_053383130.1 or WP_053383815.1 or WP_053384693.1.
- L-Arginine + Pyruvate <-> L-Alanine + 2-Oxoarginine in the cytosol. L Arginine pyruvate transaminase (EC 2.6.1.84), encoded by WP_053382561.1.
- H+ + 2-Oxoarginine -> CO2 + 4-Guanidinobutanal in the cytosol. Oxoarginine decarboxylase (EC 4.1.1.75), encoded by WP_053382886.1.
- H2O + NAD+ + 4-Guanidinobutanal -> 2 H+ + NADH + 4 Guanidinobutanoate in the cytosol. 4 Guanidinobutanoate (EC 1.2.1.54), encoded by WP_053385096.1.
- H2O + 4 Guanidinobutanoate -> 4-Aminobutanoate + Urea in the cytosol. 4-Guanidinobutanoate amidinohydrolase (EC 3.5.3.7), encoded by WP_053384800.1.
- Ornithine -> Ammonium + L-Proline in the cytosol. Ornithine cyclodeaminase (EC 4.3.1.12), encoded by WP_053385237.1.
- H+ + Ornithine -> CO2 + Putrescine in the cytosol. Ornithine Decarboxylase (EC 4.1.1.17), encoded by WP_075200894.1.
- H2O + L-Prolinylglycine -> Glycine + L-Proline in the cytosol. Aminopeptidase (pro-gly), encoded by WP_053385142.1.
- 2 ATP + L-Glutamine + H2O + Bicarbonate -> 2 ADP + Carbamoyl phosphate + L-Glutamate + 2 H+ + Phosphate in the cytosol. Carbamoyl-phosphate synthase (glutamine-hydrolysing) (EC 6.3.5.5), encoded by WP_053383910.1 or WP_053383911.1.
- 5-Methylthio-D-ribose + ATP -> ADP + H+ + 5-Methylthio-5-deoxy-D-ribose 1-phosphate in the cytosol. 5-methylthioribose kinase (EC 2.7.1.100), no gene assigned.
- 5-Methylthio-5-deoxy-D-ribose 1-phosphate <-> 5-Methylthio-5-deoxy-D-ribulose 1-phosphate in the cytosol. 5-methylthioribose-1-phosphate isomerase (EC 5.3.1.23), encoded by WP_053382856.1.
- 5-Methylthio-5-deoxy-D-ribulose 1-phosphate -> H2O + 2,3-diketo-5-methylthio-1-phosphopentane in the cytosol. 5-Methylthio-5-deoxy-D-ribulose 1-phosphate dehydratase (EC 4.2.1.109), no gene assigned.
- H2O + O2 + 2,3-diketo-5-methylthio-1-phosphopentane -> Formate + 2 H+ + Phosphate + 2-keto-4-methylthiobutyrate in the cytosol. 2,3-diketo-5-methylthio-1-phosphopentane degradation reaction, no gene assigned.

Genes: WP_053383577.1, WP_053383814.1, WP_053385503.1, WP_053384233.1, WP_053384555.1, WP_083451684.1, WP_053383530.1, WP_053382836.1, WP_053383531.1, WP_053384646.1, WP_075200860.1, WP_053383500.1, WP_053383532.1, WP_053385142.1, WP_053385308.1, WP_053385490.1, WP_075200894.1, WP_053383510.1, WP_053384285.1, WP_053382561.1, WP_053383910.1, WP_053383911.1, WP_053383774.1, WP_053385096.1, WP_053383129.1, WP_053384119.1, WP_053384800.1, WP_053382856.1, WP_053382886.1, WP_053384284.1, WP_053385237.1, WP_053382467.1, WP_053385270.1, WP_083451764.1, WP_053382269.1, WP_053382677.1, WP_053382688.1, WP_053383130.1, WP_053382232.1, WP_053383815.1, WP_053384693.1, WP_053382764.1

Subsystem: Arginine and proline metabolism